Alanine, aspartate and glutamate metabolism - Rhodanobacter denitrificans
KEGG pathway rhd00250
Organism: Rhodanobacter denitrificans (Prokaryotes > Bacteria > other Gammaproteobacteria > Rhodanobacter)
Derived from the reference map by orthology, which does not show that the pathway is active here.
Class: Metabolism > Amino acid metabolism

Reactions:
  4-Aminobutanoate <=> Succinate semialdehyde. 4-Aminobutanoate + 2-Oxoglutarate <=> Succinate semialdehyde + L-Glutamate (R01648, EC 2.6.1.19). Catalysed by 4-aminobutyrate aminotransferase: R2APBS1_0795; 4-aminobutyrate aminotransferase / (S)-3-amino-2-methylpropionate transaminase / 5-aminovalerate transaminase: R2APBS1_1086.
  L-Glutamate <=> Ammonia + 2-Oxoglutarate. L-Glutamate + NAD+ + H2O <=> 2-Oxoglutarate + Ammonia + NADH + H+ (R00243, EC 1.4.1.2). Catalysed by glutamate dehydrogenase: R2APBS1_1268.
  L-Glutamate <=> Ammonia + 2-Oxoglutarate. L-Glutamate + NADP+ + H2O <=> 2-Oxoglutarate + Ammonia + NADPH + H+ (R00248, EC 1.4.1.13). Catalysed by glutamate synthase (NADPH) large chain: R2APBS1_3526; glutamate synthase (NADPH) small chain: R2APBS1_3525.
  L-Glutamine + 2-Oxoglutarate => L-Glutamate. 2 L-Glutamate + NADP+ <=> L-Glutamine + 2-Oxoglutarate + NADPH + H+ (R00114, EC 1.4.1.13). Catalysed by glutamate synthase (NADPH) large chain: R2APBS1_3526; glutamate synthase (NADPH) small chain: R2APBS1_3525.
  L-Glutamate => L-Glutamine. ATP + L-Glutamate + Ammonia <=> ADP + Orthophosphate + L-Glutamine (R00253, EC 6.3.1.2). Catalysed by glutamine synthetase: R2APBS1_0079.
  L-Glutamine => Ammonia + L-Glutamate. L-Glutamine + H2O <=> L-Glutamate + Ammonia (R00256, EC 6.3.5.5). Catalysed by carbamoyl-phosphate synthase large subunit: R2APBS1_1818; carbamoyl-phosphate synthase small subunit: R2APBS1_1819.
  L-Glutamine => Carbamoyl phosphate. 2 ATP + L-Glutamine + HCO3- + H2O <=> 2 ADP + Orthophosphate + L-Glutamate + Carbamoyl phosphate (R00575, EC 6.3.5.5). Catalysed by carbamoyl-phosphate synthase large subunit: R2APBS1_1818; carbamoyl-phosphate synthase small subunit: R2APBS1_1819.
  2-Oxoglutaramate => 2-Oxoglutarate. 2-Oxoglutaramate + H2O <=> 2-Oxoglutarate + Ammonia (R00269, EC 3.5.1.3). Catalysed by omega-amidase: R2APBS1_1520.
  L-Glutamine => D-Glucosamine 6-phosphate. L-Glutamine + D-Fructose 6-phosphate <=> L-Glutamate + D-Glucosamine 6-phosphate (R00768, EC 2.6.1.16). Catalysed by glutamine---fructose-6-phosphate transaminase (isomerizing): R2APBS1_0134, R2APBS1_0566.
  L-Glutamine => 5-Phosphoribosylamine. 5-Phosphoribosylamine + Diphosphate + L-Glutamate <=> L-Glutamine + 5-Phospho-alpha-D-ribose 1-diphosphate + H2O (R01072, EC 2.4.2.14). Catalysed by amidophosphoribosyltransferase: R2APBS1_1419.
  (S)-1-Pyrroline-5-carboxylate <=> L-Glutamate. (S)-1-Pyrroline-5-carboxylate + NAD+ + 2 H2O <=> L-Glutamate + NADH + H+ (R00707, EC 1.2.1.88). Catalysed by 1-pyrroline-5-carboxylate dehydrogenase: R2APBS1_0798; RHH-type transcriptional regulator, proline utilization regulon repressor / proline dehydrogenase / delta 1-pyrroline-5-carboxylate dehydrogenase: R2APBS1_0273.
  (S)-1-Pyrroline-5-carboxylate <=> L-Glutamate. (S)-1-Pyrroline-5-carboxylate + NADP+ + 2 H2O <=> L-Glutamate + NADPH + H+ (R00708, EC 1.2.1.88). Catalysed by 1-pyrroline-5-carboxylate dehydrogenase: R2APBS1_0798; RHH-type transcriptional regulator, proline utilization regulon repressor / proline dehydrogenase / delta 1-pyrroline-5-carboxylate dehydrogenase: R2APBS1_0273.
  L-Alanine <=> Pyruvate. L-Alanine + 2-Oxoglutarate <=> Pyruvate + L-Glutamate (R00258, EC 2.6.1.2). Catalysed by alanine-synthesizing transaminase: R2APBS1_3487.
  Pyruvate => L-Alanine. L-Alanine + NAD+ + H2O <=> Pyruvate + Ammonia + NADH + H+ (R00396, EC 1.4.1.1). Catalysed by alanine dehydrogenase: R2APBS1_2178.
  2-Oxosuccinamate => Oxaloacetate. 2-Oxosuccinamate + H2O <=> Oxaloacetate + Ammonia (R00348, EC 3.5.1.3). Catalysed by omega-amidase: R2APBS1_1520.
  L-Aspartate <=> Oxaloacetate. L-Aspartate + 2-Oxoglutarate <=> Oxaloacetate + L-Glutamate (R00355, EC 2.6.1.1). Catalysed by aspartate aminotransferase: R2APBS1_1540.
  L-Aspartate => Oxaloacetate. L-Aspartate + H2O + Oxygen <=> Oxaloacetate + Ammonia + Hydrogen peroxide (R00357, EC 1.4.3.16). Catalysed by L-aspartate oxidase: R2APBS1_2915.
  L-Asparagine => L-Aspartate. L-Asparagine + H2O <=> L-Aspartate + Ammonia (R00485, EC 3.5.1.1). Catalysed by L-asparaginase: R2APBS1_0937; L-asparaginase / beta-aspartyl-peptidase: R2APBS1_0886.
  L-Aspartate <=> L-Asparagine. ATP + L-Aspartate + L-Glutamine + H2O <=> AMP + Diphosphate + L-Asparagine + L-Glutamate (R00578, EC 6.3.5.4). Catalysed by asparagine synthase (glutamine-hydrolysing): R2APBS1_0430, R2APBS1_1668, R2APBS1_3076.
  L-Aspartate => N6-(1,2-Dicarboxyethyl)-AMP. GTP + IMP + L-Aspartate <=> GDP + Orthophosphate + N6-(1,2-Dicarboxyethyl)-AMP (R01135, EC 6.3.4.4). Catalysed by adenylosuccinate synthase: R2APBS1_1565.
  N6-(1,2-Dicarboxyethyl)-AMP => Fumarate. N6-(1,2-Dicarboxyethyl)-AMP <=> Fumarate + AMP (R01083, EC 4.3.2.2). Catalysed by adenylosuccinate lyase: R2APBS1_1507.
  L-Aspartate => N-Carbamoyl-L-aspartate. Carbamoyl phosphate + L-Aspartate <=> Orthophosphate + N-Carbamoyl-L-aspartate (R01397, EC 2.1.3.2). Catalysed by aspartate carbamoyltransferase catalytic subunit: R2APBS1_0855.
  L-Aspartate => N-(L-Arginino)succinate. ATP + L-Citrulline + L-Aspartate <=> AMP + Diphosphate + N-(L-Arginino)succinate (R01954, EC 6.3.4.5). Catalysed by argininosuccinate synthase: R2APBS1_1206.
  N-(L-Arginino)succinate => Fumarate. N-(L-Arginino)succinate <=> Fumarate + L-Arginine (R01086, EC 4.3.2.1). Catalysed by argininosuccinate lyase: R2APBS1_1210.
